Isoleucine, leucine, valine biosynthesis in Acinetobacter baumannii ATCC 17978-VU

Genome GCF_001593425.2 (Gammaproteobacteria); 11 of 11 orthologous groups present.

- IlvA, Threonine deaminase (COG1171; EC 4.3.1.19): AUO97_RS00870 (WP_001061795.1, 322 aa), AUO97_RS02935 (WP_000615951.1, 411 aa), AUO97_RS17415 (WP_001983729.1, 515 aa)
- IlvB, Acetolactate synthase large subunit (COG0028; EC 2.2.1.6): AUO97_RS10140 (WP_000422094.1, 574 aa), AUO97_RS12000 (WP_000140232.1, 546 aa)
- IlvH, Acetolactate synthase small subunit (COG0440; EC 2.2.1.6): AUO97_RS10145 (WP_001215920.1, 163 aa)
- IlvC, Ketol-acid reductoisomerase (COG0059; EC 1.1.1.86): AUO97_RS10150 (WP_001165443.1, 338 aa)
- IlvD, Dihydroxyacid dehydratase (COG0129; EC 4.2.1.9): AUO97_RS07450 (WP_001113592.1, 609 aa), AUO97_RS09855 (WP_000365488.1, 617 aa), AUO97_RS16800 (WP_000999636.1, 595 aa), AUO97_RS17045 (WP_001060808.1, 577 aa)
- LeuA, Isopropylmalate synthase (COG0119; EC 2.3.3.13): AUO97_RS09800 (WP_000978841.1, 565 aa), AUO97_RS14360 (WP_001288904.1, 300 aa)
- LeuC, 3-isopropylmalate dehydratase large subunit (COG0065; EC 4.2.1.33): AUO97_RS09510 (WP_000907608.1, 472 aa)
- LeuD, 3-isopropylmalate dehydratase small subunit (COG0066; EC 4.2.1.33): AUO97_RS09515 (WP_000649450.1, 215 aa)
- IlvE, Branched-chain amino acid aminotransferase (COG0115; EC 2.6.1.42): AUO97_RS01550 (WP_000263427.1, 270 aa), AUO97_RS03505 (WP_001046506.1, 308 aa)
- AspB, Alanine aminotransferase (COG0436; EC 2.6.1.2): AUO97_RS01430 (WP_000383206.1, 409 aa), AUO97_RS07880 (WP_000939861.1, 384 aa), AUO97_RS14850 (WP_000078703.1, 476 aa), AUO97_RS14875 (WP_001983957.1, 389 aa)
- TyrB, Aromatic amino acid transferase (COG1448; EC 2.6.1.57): AUO97_RS06845 (WP_000486246.1, 404 aa)
